Organism: Drosophila melanogaster

Ligands in cell-cell communication lists:
1. Galphas (G protein alpha s subunit): listed by FlyPhoneDB2; other; moderate rank; prediction

Receptor: Rh2
Protein name: Opsin Rh2